A pathway in Canis familiaris.

How the pathway is wired (the order is not curated; it follows the arrows of the diagram):
1. PAFAH1B1 binds NDEL1 (PMID 12796778, 11163260)
2. PAFAH1B1 binds PAFAH1B3:PAFAH1B2:PAFAH1B1 complex (PMID 10727864)
3. PAFAH1B1 stimulates DYNC1H1 (PMID 11889140)
4. PAFAH1B1 stimulates VLDLR (PMID 17330141)
5. PAFAH1B1 stimulates CLIP1 (PMID 11940666)
6. PAFAH1B1 binds NUDC (PMID 9601647)
7. PAFAH1B1 binds DCX (PMID 11001923)
8. NDEL1 binds DYNC1H1 (PMID 11163260)
9. DYNC1H1 binds TUBA1A (stimulated by CLIP1; PMID 11940666)
10. PAFAH1B3:PAFAH1B2:PAFAH1B1 complex stimulates Platelet-activating factor
11. VLDLR stimulates RELN (PMID 17330141)
12. NUDC binds TUBA1A (PMID 9601647)
13. DCX binds TUBA1A (PMID 11001923)

Members (10): PAFAH1B3, PAFAH1B2, DYNC1H1, RELN, CLIP1, DCX, NUDC, NDEL1, PAFAH1B1, VLDLR

Compounds: Platelet-activating factor

This is the pathway: PAFAH1B1 copy number variation
Organism: Canis familiaris. WikiPathways WP5409.
This pathway was inferred from Homo sapiens pathway WP5409.gpml (WP5409_r134420) with a 91.0% conversion rate.
Classified as: disease pathway; Miller-Dieker lissencephaly syndrome

PAFAH1B1 located on chromosome 17p13.3 (exact position chr17:2496923-2588909, GRCh37, position from Kirov et al. 2014 10.1016/j.biopsych.2013.07.022) is responsible for the rare genetic disorder Miller-Dieker syndrome (MIM # 247200). The most common symptom is lisencephaly causing severe intellectual disability, cardiac and facial dysmorphic features. The protein is part of the type I platelet-activating factor acetylhydrolase and involved in stabilising dynein binding to microtubules.

Diagram labels: Type I platelet-activating factor acetylhydrolase
References:
- Zhang G et al. (2007) The Pafah1b complex interacts with the reelin receptor VLDLR. PLoS One. PMID 17330141
- Toyo-oka K et al. (2003) 14-3-3epsilon is important for neuronal migration by binding to NUDEL: a molecular explanation for Miller-Dieker syndrome. Nat Genet. PMID 12796778
- Tai CY et al. (2002) Role of dynein, dynactin, and CLIP-170 interactions in LIS1 kinetochore function. J Cell Biol. PMID 11889140
- Niethammer M et al. (2000) NUDEL is a novel Cdk5 substrate that associates with LIS1 and cytoplasmic dynein. Neuron. PMID 11163260
- Caspi M et al. (2000) Interaction between LIS1 and doublecortin, two lissencephaly gene products. Hum Mol Genet. PMID 11001923
- Morris SM et al. (1998) The lissencephaly gene product Lis1, a protein involved in neuronal migration, interacts with a nuclear movement protein, NudC. Curr Biol. PMID 9601647
- Coquelle FM et al. (2002) LIS1, CLIP-170's key to the dynein/dynactin pathway. Mol Cell Biol. PMID 11940666
- Sweeney KJ et al. (2000) Lissencephaly associated mutations suggest a requirement for the PAFAH1B heterotrimeric complex in brain development. Mech Dev. PMID 10727864